MapMan bin: Protein translocation > nucleus > nucleocytoplasmic transport > nuclear pore complex (NPC) > inner ring > scaffold nucleoporin (NUP188)
Species: Sorghum bicolor
Database: MapMan bin assignment (PLAZA 5.0)
Identifier: 23.5.1.1.2.2
Parent bin: Protein translocation > nucleus > nucleocytoplasmic transport > nuclear pore complex (NPC) > inner ring

Genes assigned to this bin (1):
- LOC8067606 (uncharacterized LOC8067606)
